Organism: Cupriavidus plantarum. Proteins placed by automatic annotation (unreviewed entries).

Member: dTDP-4-dehydrorhamnose 3,5-epimerase (EC 5.1.3.13). Genes: C7419_102540 (A0A316EU43), C7419_1012210 (A0A316F2B2)
  dTDP-4-dehydro-6-deoxy-alpha-D-glucose = dTDP-4-dehydro-beta-L-rhamnose [RHEA:16969]
Member: dTDP-4-dehydrorhamnose reductase (EC 1.1.1.133). Genes: C7419_102539 (A0A316EST2), C7419_1012212 (A0A316F033)
  dTDP-beta-L-rhamnose + NADP(+) = dTDP-4-dehydro-beta-L-rhamnose + NADPH + H(+) [RHEA:21796]

Pathway: dTDP-L-rhamnose biosynthesis (carbohydrate biosynthesis) in Cupriavidus plantarum.
